Cell wall organisation > cellulose > cellulose synthase complex (CSC) > microtubule-dependent CSC insertion
Physcomitrium patens, MapMan bin assignment (PLAZA 5.0)

Identifier: 21.1.1.4
Parent bin: Cell wall organisation > cellulose > cellulose synthase complex (CSC)
Child terms with annotated genes: Cell wall organisation > cellulose > cellulose synthase complex (CSC) > microtubule-dependent CSC insertion > regulatory protein (CSI) (3); Cell wall organisation > cellulose > cellulose synthase complex (CSC) > microtubule-dependent CSC insertion > regulatory protein (CMU) (6)

Cell wall organisation > cellulose > cellulose synthase complex (CSC) > microtubule-dependent CSC insertion > regulatory protein (CSI) (3):
LOC112295691 LOC112295748 LOC112274783

Cell wall organisation > cellulose > cellulose synthase complex (CSC) > microtubule-dependent CSC insertion > regulatory protein (CMU) (6):
LOC112282591 LOC112284106 LOC112287842 LOC112294942 LOC112295189 LOC112295704
